Fatty acid beta-oxidation in Photobacterium proteolyticum

Class: Lipid metabolism. Proteins placed by automatic annotation (unreviewed entries).

Member: enoyl-CoA hydratase (EC 4.2.1.17); 3-hydroxyacyl-CoA dehydrogenase (EC 1.1.1.35); 3-hydroxybutyryl-CoA epimerase (EC 5.1.2.3). Genes: fadJ (BIT28_14305, A0A1Q9H1L6)
  a (3S)-3-hydroxyacyl-CoA = a (2E)-enoyl-CoA + H2O [RHEA:16105]
  a (3S)-3-hydroxyacyl-CoA + NAD(+) = a 3-oxoacyl-CoA + NADH + H(+) [RHEA:22432]
  a 4-saturated-(3S)-3-hydroxyacyl-CoA = a (3E)-enoyl-CoA + H2O [RHEA:20724]
  (3S)-3-hydroxybutanoyl-CoA = (3R)-3-hydroxybutanoyl-CoA [RHEA:21760]
Member: enoyl-CoA hydratase (EC 4.2.1.17); 3-hydroxyacyl-CoA dehydrogenase (EC 1.1.1.35); 3-hydroxybutyryl-CoA epimerase (EC 5.1.2.3); Delta(3)-Delta(2)-enoyl-CoA isomerase (EC 5.3.3.8). Genes: fadB (BIT28_08695, A0A1Q9H0Y6)
  a (3S)-3-hydroxyacyl-CoA = a (2E)-enoyl-CoA + H2O [RHEA:16105]
  a (3S)-3-hydroxyacyl-CoA + NAD(+) = a 3-oxoacyl-CoA + NADH + H(+) [RHEA:22432]
  a 4-saturated-(3S)-3-hydroxyacyl-CoA = a (3E)-enoyl-CoA + H2O [RHEA:20724]
  (3S)-3-hydroxybutanoyl-CoA = (3R)-3-hydroxybutanoyl-CoA [RHEA:21760]
  a (3E)-enoyl-CoA = a 4-saturated (2E)-enoyl-CoA [RHEA:45228]
  a (3Z)-enoyl-CoA = a 4-saturated (2E)-enoyl-CoA [RHEA:45900]
Member: long-chain-acyl-CoA dehydrogenase (EC 1.3.8.8); medium-chain acyl-CoA dehydrogenase (EC 1.3.8.7). Genes: BIT28_22130 (A0A1Q9GG69), fadE (BIT28_14965, A0A1Q9GKR2)
  a long-chain 2,3-saturated fatty acyl-CoA + oxidized [electron-transfer flavoprotein] + H(+) = a long-chain (2E)-enoyl-CoA + reduced [electron-transfer flavoprotein] [RHEA:17721]
  a medium-chain 2,3-saturated fatty acyl-CoA + oxidized [electron-transfer flavoprotein] + H(+) = a medium-chain (2E)-enoyl-CoA + reduced [electron-transfer flavoprotein] [RHEA:14477]
Member: acetyl-CoA C-acyltransferase (EC 2.3.1.16). Genes: fadA (BIT28_08690, A0A1Q9H0X9), fadI (BIT28_14300, A0A1Q9H1U6)
  an acyl-CoA + acetyl-CoA = a 3-oxoacyl-CoA + CoA [RHEA:21564]
